Protoporphyrin-IX biosynthesis in Candidatus Macondimonas diazotrophica

Class: Porphyrin-containing compound metabolism. Proteins placed by automatic annotation (unreviewed entries).

Sub-pathway: 5-aminolevulinate from L-glutamyl-tRNA(Glu)
Step 1 of 2: glutamyl-tRNA reductase (EC 1.2.1.70). Genes: hemA (E4680_12105, A0A4Z0F7X8)
  (S)-4-amino-5-oxopentanoate + tRNA(Glu) + NADP(+) = L-glutamyl-tRNA(Glu) + NADPH + H(+) [RHEA:12344]
Step 2 of 2: glutamate-1-semialdehyde 2,1-aminomutase (EC 5.4.3.8). Genes: hemL (E4680_03840, A0A4Z0F9T2)
  (S)-4-amino-5-oxopentanoate = 5-aminolevulinate [RHEA:14265]

Sub-pathway: coproporphyrinogen-III from 5-aminolevulinate
Step 1 of 4: porphobilinogen synthase (EC 4.2.1.24). Genes: hemB (E4680_03345, A0A4Z0FCU1)
  2 5-aminolevulinate = porphobilinogen + 2 H2O + H(+) [RHEA:24064]
Step 2 of 4: hydroxymethylbilane synthase (EC 2.5.1.61). Genes: hemC (E4680_00105, A0A4Z0FBS8)
  4 porphobilinogen + H2O = hydroxymethylbilane + 4 NH4(+) [RHEA:13185]
Step 3 of 4: uroporphyrinogen-III synthase (EC 4.2.1.75). Genes: E4680_00100 (A0A4Z0FBU4)
  hydroxymethylbilane = uroporphyrinogen III + H2O [RHEA:18965]
Step 4 of 4: uroporphyrinogen decarboxylase (EC 4.1.1.37). Genes: hemE (E4680_05250, A0A4Z0FB68)
  uroporphyrinogen III + 4 H(+) = coproporphyrinogen III + 4 CO2 [RHEA:19865]

Sub-pathway: protoporphyrinogen-IX from coproporphyrinogen-III (AdoMet route)
Step 1 of 1: coproporphyrinogen dehydrogenase (EC 1.3.98.3). Genes: hemN (E4680_00380, A0A4Z0FBX4)
  coproporphyrinogen III + 2 S-adenosyl-L-methionine = protoporphyrinogen IX + 2 5'-deoxyadenosine + 2 L-methionine + 2 CO2 [RHEA:15425]

Sub-pathway: protoporphyrinogen-IX from coproporphyrinogen-III (O2 route)
Step 1 of 1: coproporphyrinogen oxidase (EC 1.3.3.3). Genes: hemF (E4680_10990, A0A4Z0F925)
  coproporphyrinogen III + O2 + 2 H(+) = protoporphyrinogen IX + 2 CO2 + 2 H2O [RHEA:18257]

Sub-pathway: protoporphyrin-IX from protoporphyrinogen-IX
Step 1 of 1. Genes: E4680_06350 (A0A4Z0FAU3)
  protoporphyrinogen IX + 3 A = protoporphyrin IX + 3 AH2 [RHEA:62000]
